Cell cycle organisation > cytokinesis > phragmoplast microtubule organization > microtubule plus-end-tracking protein (EB1)
Petunia axillaris, MapMan bin assignment (PLAZA 5.0)

Identifier: 13.4.3.1
Parent bin: Cell cycle organisation > cytokinesis > phragmoplast microtubule organization

Genes assigned to this bin (3):
- Peaxi162Scf00274g00810
- Peaxi162Scf00549g00428
- Peaxi162Scf00787g00026
